Organism: Streptomyces liangshanensis. Proteins placed by automatic annotation (unreviewed entries).

Other members. Genes: HA039_07930 (A0A6G9GW56)

Pathway: L-ascorbate biosynthesis (cofactor biosynthesis) in Streptomyces liangshanensis.
